FAD biosynthesis in Zingiber officinale

Class: Cofactor biosynthesis. Proteins placed by automatic annotation (unreviewed entries).

Other members. Genes: ZIOFF_030157 (A0A8J5GZH9), ZIOFF_026236 (A0A8J5LEN3)
